Pathway: MAPK signaling pathway - Cyprinodon variegatus (sheepshead minnow)
KEGG pathway cvg04010
Organism: Cyprinodon variegatus (sheepshead minnow) (Eukaryotes > Animals > Fishes > other Teleostei)
The steps and any description are KEGG's general ones. This genome's genes are matched to them by orthology.
Class: Environmental Information Processing > Signal transduction

Interactions and regulation (reference wiring, genes placed by orthology):
  3',5'-Cyclic AMP activates rapgef2b and prkacb group (prkacb, prkacbb, prkacaa, prkacab).
  rapgef2b activates hrasb group (hrasb, kras, rras2, rras, mrasa, zgc:55558).
  hrasb group activates braf, raf1a and araf.
  araf activates map2k1 and map2k2a by phosphorylation.
  map2k2a phosphorylates mapk1/107101186 [ERK].
  mapk1/107101186 [ERK] binds lamtor3.
  mapk1/107101186 [ERK] phosphorylates maptb/107090931 [MAPT], 107091647 [STMN1]/107098265 [STMN1], pla2g4ab/107102418 [PLA2G4], mknk1/mknk2b, rps6ka3b group (rps6ka3b, rps6ka1, rps6kal, 107084094 [RPS6KA]), elk1, elk4 and the complex of myca/mych/107102162 [MYC] + max/107097826 [MAX].
  lamtor3 binds map2k1 and map2k2a.
  map2k1 phosphorylates mapk1/107101186 [ERK].
  rps6ka3b group phosphorylates atf4b/atf4a.
  mknk1/mknk2b phosphorylates atf4b/atf4a.
  raf1a phosphorylates map2k1 and map2k2a.
  braf phosphorylates map2k1 and map2k2a.
  prkacb group phosphorylates rap1aa/rap1b/107103249 [RAP1A].
  rap1aa/rap1b/107103249 [RAP1A] activates braf.
  Diacylglycerol activates prkcab group (prkcab, prkcbb, prkcg, 107084715 [PRKCA], 107086424 [PRKCB]) and prkacb group.
  prkcab group phosphorylates hrasb group and raf1a.
  cacna1ab group (cacna1ab, cacna1aa, cacna1c, cacna1db, cacna1da, cacna1eb, cacna1ea, cacna1fa, cacna1fb, cacna1ha, cacna1i, cacna1g, cacna1s, cacna2d1a, cacna2d2a, cacna2d3a, cacna2d4a, cacnb1, cacnb2a, cacnb3a, cacnb3b, cacnb4a, cacng1b, cacng2, cacng3a, cacng3b, cacng4, cacng4b, cacng5, cacng6b, cacng7a, 107083739 [CACNA1B], 107095399 [CACNA1G], 107097448 [CACNA1G], 107099205 [CACNA2D1], 107102913 [CACNA2D2], 107094768 [CACNA2D3], 107093595 [CACNA2D4], 107092231 [CACNB4], 107084716 [CACNG1], 107092533 [CACNG5], 107089001 [CACNG6], 107100306 [CACNG7], 107082163 [CACNG8], 107088996 [CACNG8]) is linked to rasgrf1/107082755 [RASGRF1] and rasgrp4 group (rasgrp4, rasgrp1, rasgrp2, rasgrp3) via Calcium cation.
  rasgrp4 group activates hrasb group.
  rasgrf1/107082755 [RASGRF1] activates hrasb group.
  egf group (egf, tgfa, ereg, areg, fgf1a, fgf2, fgf24, fgf4, fgf8a, fgf17, fgf19, fgf21, fgf23, ngfb, bdnf, ntf3, ins, igf1, igf3, igf2b, pdgfab, pdgfba, pdgfc, pdgfd, kitlga, vegfba, vegfab, pgfb, pgfa, hgfa, hgfb, angpt4, angpt2b, angpt2a, efna3a, efna1a, efna3b, efna1b, efna2a, efna5a, gdnf, gdnfa, 107087023 [NGFB], 107086316 [INS], 107090056 [PDGFA], 107088334 [KITLG], si:dkey-246i14.3, 107094679 [EFNA], 107094694 [EFNA], 107085921 [NRTN], 107104388 [ARTN], 107101818 [PSPN]) activates egfra group (egfra, erbb2, erbb3a, erbb3b, erbb4b, fgfr1a, fgfr2, fgfr3, fgfr4, nradd, ngfrb, ngfra, ntrk1, ntrk2a, insra, insrb, igf1ra, pdgfra, pdgfrb, csf1ra, kita, kitb, flt1, kdrl, flt4, kdr, met, epha2a, epha2b, ret, 107098892 [EGFR], 107084231 [ERBB4], 107088955 [NTRK2], 107097409 [IGF1R], 107102292 [PDGFRB], 107102293 [CSF1R], 107090784 [FLT3]).
  gna12a/gng12b/107102052 [GNG12] activates rasa2.
  rasa2 inhibits hrasb group.
  sos2/107082681 [SOS] binds grb2b.
  sos2/107082681 [SOS] activates hrasb group.
  grb2b binds egfra group.
  nf1 inhibits hrasb group.
  rasa1 inhibits hrasb group.
  ptprr group (ptprr, ptpn5, dusp3a, 107100975 [PTPN7], 107104997 [DUSP3]) inhibits mapk1/107101186 [ERK] by dephosphorylation.
  dusp1 group (dusp1, dusp5, dusp8a, dusp4, dusp16, dusp2, dusp7, dusp6, dusp10, 107088171 [DUSP2S], si:ch211-195b15.8) inhibits mapk1/107101186 [ERK] by dephosphorylation.
  hspa1b group (hspa1b, hsc70, hspa8, 107083771 [HSPA1_6_8]) inhibits mapk10 group (mapk10, mapk8a, mapk8b, mapk9).
  mapk10 group binds mapk8ip3 and crkl/crk/107081852 [CRK].
  mapk10 group phosphorylates jun group (jun, fosab, fosaa, si:ch211-153j24.3), jund/107096452 [JUND], elk1 and tp53.
  mapk10 group inhibits nfatc1/107089923 [NFATC1] and nfatc3a/107099230 [NFATC3] by phosphorylation.
  ppp3ca group (ppp3ca, ppp3ccb, ppp3r1a, 107082405 [PPP3C], 107084148 [PPP3C], 107104349 [PPP3C], 107096927 [PPP3R]) dephosphorylates nfatc1/107089923 [NFATC1] and nfatc3a/107099230 [NFATC3].
  The complex of srfa/107082632 [SRF] + elk4 + elk1 induces expression of fosab/fosaa/si:ch211-153j24.3.
  srfa/107082632 [SRF] binds elk1 and elk4.
  cdc42 group (cdc42, rac2, rac3b, 107092536 [RAC1], 107082186 [CDC42], 107082256 [CDC42], 107083933 [CDC42], 107086129 [CDC42]) activates pak1/pak2b/107093018 [PAK2].
  pak1/pak2b/107093018 [PAK2] phosphorylates map3k2/map3k3/map3k22.
  map3k9/map3k10/map3k21 phosphorylates map2k7.
  map2k7 binds mapk8ip3.
  map2k7 phosphorylates mapk10 group.
  map3k8 phosphorylates map3k14a/107093973 [MAP3K14], chuk group (chuk, ikbkb, ikbkg, 107086576 [IKBKA]), map2k1 and map2k2a.
  chuk group acts indirectly on nfkb1 group (nfkb1, nfkb2, rela, relb).
  map3k14a/107093973 [MAP3K14] acts indirectly on nfkb1 group.
  map3k14a/107093973 [MAP3K14] phosphorylates chuk group.
  ppm1aa/ppm1nb/ppm1na inhibits map2k6/107083188 [MAP2K6], map2k7 and map2k4/map2k4b by dephosphorylation.
  map2k4/map2k4b binds mapk8ip3, crkl/crk/107081852 [CRK], flna and arrb1/arrb2.
  map2k4/map2k4b phosphorylates mapk10 group.
  map2k6/107083188 [MAP2K6] phosphorylates mapk12a group (mapk12a, mapk13, mapk14b, 107087504 [P38], zgc:171775, 107101278 [P38], 107101279 [P38]).
  mapk12a group phosphorylates atf2, elk1, tp53, elk4, ddit3, max/107097826 [MAX], mef2cb/107090582 [MEF2C], mapkapk5, mapkapk2a/mapkapk3/107094001 [MAPKAPK3], rps6ka4/rps6ka5 and cdc25b.
  rps6ka4/rps6ka5 phosphorylates atf4b/atf4a.
  mapkapk2a/mapkapk3/107094001 [MAPKAPK3] phosphorylates hspb1 group (hspb1, 107091286 [HSPB1], si:dkey-1k23.3, 107103841 [HSPB1]) and atf4b/atf4a.
  mapkapk5 phosphorylates hspb1 group.
  mapk8ip1/mapk8ip2/107090417 [MAPK8IP1] binds mapk10 group, map2k7 and 107082798 [MAP3K11].
  107082798 [MAP3K11] binds mapk8ip3.
  107082798 [MAP3K11] phosphorylates map2k7.
  dusp5 group (dusp5, dusp8a, dusp4, dusp16, dusp2, dusp7, dusp10, 107088171 [DUSP2S], si:ch211-195b15.8) inhibits mapk10 group and mapk12a group by dephosphorylation.
  mecom inhibits mapk10 group.
  tnfa activates tnfrsf1a.
  tnfrsf1a is linked to tradd (relation type not given).
  tradd activates traf2b/107092860 [TRAF2]/107103870 [TRAF2].
  tradd indirectly activates casp3a/casp3.
  casp3a/casp3 activates stk3/107100240 [STK4] and pak1/pak2b/107093018 [PAK2].
  traf2b/107092860 [TRAF2]/107103870 [TRAF2] activates map3k5/si:ch211-1i11.3 and tab1.
  tab1 activates 107089795 [MAP3K7]/107097523 [MAP3K7].
  107089795 [MAP3K7]/107097523 [MAP3K7] phosphorylates map3k14a/107093973 [MAP3K14], chuk group, map2k6/107083188 [MAP2K6] and nlk1/nlk2.
  map3k5/si:ch211-1i11.3 phosphorylates map2k6/107083188 [MAP2K6].
  il1b/107099476 [IL1B] activates il1rap/107087363 [IL1R1].
  il1rap/107087363 [IL1R1] activates myd88.
  myd88 activates irak1/irak4.
  irak1/irak4 indirectly activates traf6.
  traf6 binds tab1.
  cd40lg/faslg activates fas.
  fas activates daxx.
  daxx activates map3k5/si:ch211-1i11.3.
  tgfb5 group (tgfb5, tgfb3, 107103699 [TGFB1], 107083120 [TGFB3]) activates tgfbr2b/tgfbr1b/107098322 [TGFBR2].
  tgfbr2b/tgfbr1b/107098322 [TGFBR2] activates daxx.
  map3k12/map3k13/107103341 [MAP3K12] phosphorylates map2k7.
  map3k20a/map3k20 phosphorylates map2k7.
  akt2 group (akt2, akt3b, akt1, akt3a) inhibits map3k5/si:ch211-1i11.3 and map2k4/map2k4b by phosphorylation.
  ptprr group inhibits mapk10 group and mapk12a group by dephosphorylation.
  gadd45ga/107104296 [GADD45] activates map3k4.
  map3k4 activates map2k6/107083188 [MAP2K6] by phosphorylation.
  tab2 binds traf6.
  tab2 activates 107089795 [MAP3K7]/107097523 [MAP3K7].
  ecsit binds traf6.
  taok3a group (taok3a, taok2b, 107097069 [TAO], 107097636 [TAO]) activates map2k6/107083188 [MAP2K6] by phosphorylation.
  ppm1bb/ppm1ba inhibits 107089795 [MAP3K7]/107097523 [MAP3K7] by dephosphorylation.
  ppp5c inhibits map3k5/si:ch211-1i11.3 by dephosphorylation.
  map2k5 phosphorylates mapk7.
  mapk7 phosphorylates nr4a1/107099669 [NR4A1].

Genes:
  casp3a (107090480): caspase-3-like [K02187; EC 3.4.22.56]
  casp3 (107094160): caspase-3 [K02187; EC 3.4.22.56]
  daxx (107086730): death-associated protein 6 [K02308]
  nfkb1 (107083804): nuclear factor NF-kappa-B p105 subunit isoform X1 [K02580]
  107087023: nerve growth factor-like [K02582]
  ngfb (107101302): nerve growth factor-like [K02582]
  nradd (107082315): tumor necrosis factor receptor superfamily member 16-like [K02583]
  ngfrb (107085087): tumor necrosis factor receptor superfamily member 16-like [K02583]
  ngfra (107092801): tumor necrosis factor receptor superfamily member 16-like [K02583]
  107084715: protein kinase C alpha type isoform X1 [K02677; EC 2.7.11.13]
  prkcab (107092514): protein kinase C alpha type-like [K02677; EC 2.7.11.13]
  hrasb (107085426): GTPase HRas isoform X1 [K02833]
  107082681: son of sevenless [K03099]
  sos2 (107097178): son of sevenless homolog 2 [K03099]
  tnfa (107103845): tumor necrosis factor-like [K03156]
  tnfrsf1a (107082260): tumor necrosis factor receptor superfamily member 1A [K03158]
  tradd (107103777): tumor necrosis factor receptor type 1-associated DEATH domain protein [K03171]
  107092860: TNF receptor-associated factor 2-like [K03173; EC 2.3.2.27]
  traf2b (107096169): TNF receptor-associated factor 2 [K03173; EC 2.3.2.27]
  107103870: TNF receptor-associated factor 2-like [K03173; EC 2.3.2.27]
  traf6 (107099447): TNF receptor-associated factor 6 isoform X1 [K03175; EC 2.3.2.27]
  ntrk1 (107101837): high affinity nerve growth factor receptor [K03176; EC 2.7.10.1]
  107083771: heat shock cognate 71 kDa protein-like [K03283]
  hspa1b (107087461): heat shock 70 kDa protein [K03283]
  hsc70 (107100718): heat shock cognate 71 kDa protein-like [K03283]
  hspa8 (107102697): heat shock cognate 71 kDa protein [K03283]
  cacna1ab (107084276): voltage-dependent P/Q-type calcium channel subunit alpha-1A-like isoform X1 [K04344]
  cacna1aa (107096037): voltage-dependent P/Q-type calcium channel subunit alpha-1A-like isoform X1 [K04344]
  prkacb (107087201): cAMP-dependent protein kinase catalytic subunit beta isoform X1 [K04345; EC 2.7.11.11]
  prkacbb (107090031): cAMP-dependent protein kinase catalytic subunit beta isoform X1 [K04345; EC 2.7.11.11]
  prkacaa (107093417): cAMP-dependent protein kinase catalytic subunit alpha isoform X1 [K04345; EC 2.7.11.11]
  prkacab (107094434): cAMP-dependent protein kinase catalytic subunit alpha [K04345; EC 2.7.11.11]
  gna12a (107086421): guanine nucleotide-binding protein subunit alpha-12 [K04346]
  gng12b (107091525): guanine nucleotide-binding protein G(I)/G(S)/G(O) subunit gamma-12-like [K04347]
  107102052: guanine nucleotide-binding protein G(I)/G(S)/G(O) subunit gamma-12-like [K04347]
  107082405: serine/threonine-protein phosphatase 2B catalytic subunit alpha isoform-like isoform X1 [K04348; EC 3.1.3.16]
  107084148: serine/threonine-protein phosphatase 2B catalytic subunit alpha isoform isoform X1 [K04348; EC 3.1.3.16]
  ppp3ca (107089823): serine/threonine-protein phosphatase 2B catalytic subunit alpha isoform-like isoform X1 [K04348; EC 3.1.3.16]
  ppp3ccb (107100856): serine/threonine-protein phosphatase 2B catalytic subunit gamma isoform-like [K04348; EC 3.1.3.16]
  107104349: serine/threonine-protein phosphatase 2B catalytic subunit gamma isoform-like isoform X1 [K04348; EC 3.1.3.16]
  107082755: Ras-specific guanine nucleotide-releasing factor 1 [K04349]
  rasgrf1 (107099908): Ras-specific guanine nucleotide-releasing factor 1 [K04349]
  rasgrp4 (107091620): RAS guanyl-releasing protein 1 [K04350]
  rasgrp1 (107097081): RAS guanyl-releasing protein 1 [K04350]
  rasa1 (107084547): Ras GTPase-activating protein 1 [K04352]
  rap1aa (107090729): ras-related protein Rap-1A-like isoform X1 [K04353]
  107103249: ras-related protein Rap-1A [K04353]
  bdnf (107090640): brain-derived neurotrophic factor [K04355]
  ntf3 (107087064): neurotrophin 3 [K04356]
  egf (107095811): epidermal growth factor [K04357]
  fgf24 (107089165): fibroblast growth factor 18-like isoform X1 [K04358]
  fgf4 (107096214): fibroblast growth factor 4 [K04358]
  fgf8a (107096942): fibroblast growth factor 8-like isoform X1 [K04358]
  fgf17 (107098664): fibroblast growth factor 17-like isoform X1 [K04358]
  107090056: platelet-derived growth factor subunit A [K04359]
  pdgfab (107095213): platelet-derived growth factor subunit A [K04359]
  ntrk2a (107084447): BDNF/NT-3 growth factors receptor isoform X1 [K04360; EC 2.7.10.1]
  107088955: BDNF/NT-3 growth factors receptor-like [K04360; EC 2.7.10.1]
  egfra (107081719): epidermal growth factor receptor [K04361; EC 2.7.10.1]
  107098892: melanoma receptor tyrosine-protein kinase-like [K04361; EC 2.7.10.1]
  fgfr1a (107081801): fibroblast growth factor receptor 1-A-like isoform X1 [K04362; EC 2.7.10.1]
  pdgfra (107091563): platelet-derived growth factor receptor alpha [K04363; EC 2.7.10.1]
  grb2b (107093104): growth factor receptor-bound protein 2 [K04364]
  braf (107098826): serine/threonine-protein kinase B-raf [K04365; EC 2.7.11.1]
  raf1a (107088168): RAF proto-oncogene serine/threonine-protein kinase [K04366; EC 2.7.11.1]
  map2k1 (107102008): dual specificity mitogen-activated protein kinase kinase 1 [K04368; EC 2.7.12.2]
  map2k2a (107089725): dual specificity mitogen-activated protein kinase kinase 2 [K04369; EC 2.7.12.2]
  lamtor3 (107096560): ragulator complex protein LAMTOR3 [K04370]
  mapk1 (107095925): mitogen-activated protein kinase 1 [K04371; EC 2.7.11.24]
  107101186: mitogen-activated protein kinase 1-like [K04371; EC 2.7.11.24]
  mknk1 (107081993): MAP kinase-interacting serine/threonine-protein kinase 1 [K04372; EC 2.7.11.1]
  mknk2b (107097727): MAP kinase-interacting serine/threonine-protein kinase 2 [K04372; EC 2.7.11.1]
  rps6ka3b (107081812): ribosomal protein S6 kinase alpha-3 isoform X1 [K04373; EC 2.7.11.1]
  107084094: ribosomal protein S6 kinase alpha-2-like [K04373; EC 2.7.11.1]
  rps6ka1 (107088073): ribosomal protein S6 kinase alpha-1-like [K04373; EC 2.7.11.1]
  rps6kal (107096074): ribosomal protein S6 kinase alpha-6 [K04373; EC 2.7.11.1]
  atf4b (107087200): cyclic AMP-dependent transcription factor ATF-4 [K04374]
  atf4a (107090074): cyclic AMP-dependent transcription factor ATF-4-like [K04374]
  elk1 (107097013): ETS domain-containing protein Elk-3-like [K04375]
  elk4 (107102063): ETS domain-containing protein Elk-4-like isoform X1 [K04376]
  myca (107085371): myc proto-oncogene protein [K04377]
  mych (107093432): transcriptional regulator Myc-A-like [K04377]
  107102162: transcriptional regulator Myc-B-like [K04377]
  srfa (107081759): serum response factor isoform X1 [K04378]
  107082632: serum response factor-like isoform X1 [K04378]
  si:ch211-153j24.3 (107083128): proto-oncogene c-Fos-like [K04379]
  fosab (107083139): proto-oncogene c-Fos-like [K04379]
  fosaa (107092405): proto-oncogene c-Fos-like isoform X1 [K04379]
  maptb (107089302): microtubule-associated protein tau-like [K04380]
  107090931: microtubule-associated protein tau-like isoform X1 [K04380]
  107091647: stathmin-like [K04381]
  107098265: stathmin-like [K04381]
  107087363: interleukin-1 receptor type 1-like [K04386]
  tgfbr2b (107086189): TGF-beta receptor type-2 [K04388; EC 2.7.11.30]
  107098322: TGF-beta receptor type-2-like [K04388; EC 2.7.11.30]
  cd40lg (107089263): tumor necrosis factor ligand superfamily member 6-like [K04389]
  faslg (107095892): tumor necrosis factor ligand superfamily member 6-like [K04389]
  fas (107088506): tumor necrosis factor receptor superfamily member 6-like isoform X1 [K04390]
  107092536: ras-related C3 botulinum toxin substrate 1 [K04392]
  107082186: cell division control protein 42 homolog [K04393]
  107082256: cell division control protein 42 homolog [K04393]
  107083933: cell division control protein 42 homolog isoform X1 [K04393]
  cdc42 (107085118): cell division control protein 42 homolog isoform X1 [K04393]
  107086129: cell division control protein 42 homolog [K04393]
  gadd45ga (107093847): growth arrest and DNA damage-inducible protein GADD45 gamma-like [K04402]
  107104296: growth arrest and DNA damage-inducible protein GADD45 beta-like [K04402]
  tab1 (107084249): TAK1-binding protein 1 [K04403]
  tab2 (107093279): TAK1-binding protein 2 [K04404]
  ecsit (107102357): evolutionarily conserved signaling intermediate in Toll pathway [K04405]
  107093839: LOW QUALITY PROTEIN: mitogen-activated protein kinase kinase kinase kinase 4-like [K04407; EC 2.7.11.1]
  map4k4 (107101754): mitogen-activated protein kinase kinase kinase kinase 4-like isoform X1 [K04407; EC 2.7.11.1]
  pak1 (107091640): serine/threonine-protein kinase PAK 1 [K04409; EC 2.7.11.1]
  107093018: serine/threonine-protein kinase PAK 2-like isoform X1 [K04410; EC 2.7.11.1]
  pak2b (107099462): serine/threonine-protein kinase PAK 2 [K04410; EC 2.7.11.1]
  107100240: serine/threonine kinase 4 [K04411]
  stk3 (107087847): serine/threonine kinase 3 [K04412]
  map3k8 (107085276): mitogen-activated protein kinase kinase kinase 8 [K04415; EC 2.7.11.25]
  map3k9 (107095004): mitogen-activated protein kinase kinase kinase 9 isoform X1 [K04417; EC 2.7.11.25]
  map3k10 (107096867): mitogen-activated protein kinase kinase kinase 10 [K04418; EC 2.7.11.25]
  107082798: mitogen-activated protein kinase kinase kinase 11-like [K04419; EC 2.7.11.25]
  map3k2 (107103639): mitogen-activated protein kinase kinase kinase 2 isoform X1 [K04420; EC 2.7.11.25]
  map3k3 (107084751): mitogen-activated protein kinase kinase kinase 3 [K04421; EC 2.7.11.25]
  map3k22 (107100967): mitogen-activated protein kinase kinase kinase 3-like [K04421; EC 2.7.11.25]
  map3k13 (107091898): mitogen-activated protein kinase kinase kinase 13 [K04422; EC 2.7.11.25]
  map3k12 (107094819): mitogen-activated protein kinase kinase kinase 12-like [K04423; EC 2.7.11.25]
  107103341: mitogen-activated protein kinase kinase kinase 12-like isoform X1 [K04423; EC 2.7.11.25]
  map3k20a (107085741): mitogen-activated protein kinase kinase kinase MLT-like isoform X1 [K04424; EC 2.7.11.25]
  map3k20 (107091871): mitogen-activated protein kinase kinase kinase MLT [K04424; EC 2.7.11.25]
  map3k5 (107082864): mitogen-activated protein kinase kinase kinase 5 [K04426; EC 2.7.11.25]
  si:ch211-1i11.3 (107084615): mitogen-activated protein kinase kinase kinase 5-like [K04426; EC 2.7.11.25]
  107089795: mitogen-activated protein kinase kinase kinase 7-like [K04427; EC 2.7.11.25]
  107097523: mitogen-activated protein kinase kinase kinase 7-like [K04427; EC 2.7.11.25]
  map3k4 (107103016): mitogen-activated protein kinase kinase kinase 4 isoform X1 [K04428; EC 2.7.11.25]
  taok3a (107087337): serine/threonine-protein kinase TAO3 [K04429; EC 2.7.11.1]
  taok2b (107094289): serine/threonine-protein kinase TAO2 isoform X1 [K04429; EC 2.7.11.1]
  107097069: serine/threonine-protein kinase TAO2-like isoform X1 [K04429; EC 2.7.11.1]
  107097636: serine/threonine-protein kinase TAO1-like [K04429; EC 2.7.11.1]
  map2k4 (107091771): dual specificity mitogen-activated protein kinase kinase 4 isoform X1 [K04430; EC 2.7.12.2]
  map2k4b (107096251): dual specificity mitogen-activated protein kinase kinase 4-like isoform X1 [K04430; EC 2.7.12.2]
  map2k7 (107101318): dual specificity mitogen-activated protein kinase kinase 7 [K04431; EC 2.7.12.2]
  107083188: dual specificity mitogen-activated protein kinase kinase 6-like [K04433; EC 2.7.12.2]
  map2k6 (107090247): dual specificity mitogen-activated protein kinase kinase 6 [K04433; EC 2.7.12.2]
  107090417: C-Jun-amino-terminal kinase-interacting protein 1-like [K04434]
  mapk8ip1 (107094058): C-Jun-amino-terminal kinase-interacting protein 1 isoform X1 [K04434]
  mapk8ip2 (107089242): C-Jun-amino-terminal kinase-interacting protein 2 isoform X1 [K04435]
  mapk8ip3 (107101185): mitogen-activated protein kinase 8 interacting protein 3 [K04436]
  flna (107098922): filamin-A-like [K04437]
  107081852: C-crk adapter molecule crk [K04438]
  crkl (107090966): crk-like protein [K04438]
  crk (107094348): adapter molecule crk [K04438]
  arrb1 (107096341): beta-arrestin-1 [K04439]
  arrb2 (107099018): beta-arrestin-2 isoform X1 [K04439]
  mapk10 (107085828): mitogen-activated protein kinase 10 isoform X1 [K04440; EC 2.7.11.24]
  mapk8a (107086602): mitogen-activated protein kinase 8 isoform X1 [K04440; EC 2.7.11.24]
  mapk8b (107101533): mitogen-activated protein kinase 8 isoform X1 [K04440; EC 2.7.11.24]
  mapk9 (107102050): mitogen-activated protein kinase 9-like isoform X1 [K04440; EC 2.7.11.24]
  mapk12a (107082492): mitogen-activated protein kinase 12-like [K04441; EC 2.7.11.24]
  mapk13 (107086723): mitogen-activated protein kinase 13-like [K04441; EC 2.7.11.24]
  107087504: mitogen-activated protein kinase 14A-like [K04441; EC 2.7.11.24]
  zgc:171775 (107088576): mitogen-activated protein kinase 14A-like [K04441; EC 2.7.11.24]
  107101278: mitogen-activated protein kinase 12-like [K04441; EC 2.7.11.24]
  107101279: mitogen-activated protein kinase 11-like [K04441; EC 2.7.11.24]
  mapk14b (107101432): mitogen-activated protein kinase 14A isoform X1 [K04441; EC 2.7.11.24]
  mapkapk5 (107086298): MAP kinase-activated protein kinase 5 [K04442; EC 2.7.11.1]
  mapkapk2a (107083314): MAP kinase-activated protein kinase 2-like [K04443; EC 2.7.11.1]
  107094001: MAP kinase-activated protein kinase 2-like [K04444; EC 2.7.11.1]
  mapkapk3 (107102019): MAP kinase-activated protein kinase 2-like [K04444; EC 2.7.11.1]
  rps6ka4 (107091383): ribosomal protein S6 kinase alpha-5-like [K04445; EC 2.7.11.1]
  rps6ka5 (107095820): ribosomal protein S6 kinase alpha-5-like [K04445; EC 2.7.11.1]
  107089923: nuclear factor of activated T-cells, cytoplasmic 1-like [K04446]
  nfatc1 (107090832): nuclear factor of activated T-cells, cytoplasmic 1-like [K04446]
  jun (107083648): transcription factor AP-1 [K04448]
  jun (107095895): transcription factor AP-1-like [K04448]
  jund (107088268): transcription factor jun-D [K04449]
  107096452: transcription factor jun-D-like [K04449]
  atf2 (107085739): cyclic AMP-dependent transcription factor ATF-2 isoform X1 [K04450]
  tp53 (107087774): cellular tumor antigen p53 isoform X1 [K04451]
  ddit3 (107102812): DNA damage-inducible transcript 3 protein [K04452]
  max (107093666): protein max isoform X1 [K04453]
  107097826: protein max-like [K04453]
  mef2cb (107084544): myocyte-specific enhancer factor 2C isoform X1 [K04454]
  107090582: myocyte-specific enhancer factor 2C-like isoform X1 [K04454]
  hspb1 (107090327): heat shock protein beta-1 [K04455]
  107091286: heat shock protein beta-1-like [K04455]
  si:dkey-1k23.3 (107091956): heat shock protein beta-1-like [K04455]
  107103841: heat shock protein beta-1-like [K04455]
  akt2 (107083482): RAC-beta serine/threonine-protein kinase [K04456; EC 2.7.11.1]
  akt3b (107088634): RAC-gamma serine/threonine-protein kinase-like [K04456; EC 2.7.11.1]
  akt1 (107094377): RAC-alpha serine/threonine-protein kinase [K04456; EC 2.7.11.1]
  akt3a (107099926): RAC-gamma serine/threonine-protein kinase isoform X1 [K04456; EC 2.7.11.1]
  ppm1aa (107084409): protein phosphatase 1A isoform X1 [K04457; EC 3.1.3.16]
  ppm1nb (107087880): protein phosphatase 1A-like [K04457; EC 3.1.3.16]
  ppm1na (107094175): protein phosphatase 1A-like [K04457; EC 3.1.3.16]
  ptprr (107089057): receptor-type tyrosine-protein phosphatase R [K04458; EC 3.1.3.48]
  dusp5 (107083402): dual specificity protein phosphatase 5 [K04459; EC 3.1.3.16, 3.1.3.48]
  107088171: dual specificity protein phosphatase 7-like [K04459; EC 3.1.3.16, 3.1.3.48]
  dusp8a (107089477): dual specificity protein phosphatase 8 isoform X1 [K04459; EC 3.1.3.16, 3.1.3.48]
  dusp4 (107092021): dual specificity protein phosphatase 4-like [K04459; EC 3.1.3.16, 3.1.3.48]
  dusp16 (107092957): dual specificity protein phosphatase 16 [K04459; EC 3.1.3.16, 3.1.3.48]
  dusp2 (107094527): dual specificity protein phosphatase 2-like [K04459; EC 3.1.3.16, 3.1.3.48]
  dusp7 (107103198): dual specificity protein phosphatase 7-like [K04459; EC 3.1.3.16, 3.1.3.48]
  si:ch211-195b15.8 (107103923): tyrosine-protein phosphatase vhp-1-like [K04459; EC 3.1.3.16, 3.1.3.48]
  ppp5c (107103694): serine/threonine-protein phosphatase 5 [K04460; EC 3.1.3.16]
  ppm1bb (107085550): protein phosphatase 1B-like isoform X1 [K04461; EC 3.1.3.16]
  ppm1ba (107086916): protein phosphatase 1B isoform X1 [K04461; EC 3.1.3.16]
  mecom (107094210): MDS1 and EVI1 complex locus protein EVI1 isoform X1 [K04462; EC 2.1.1.367]
  map2k5 (107097789): dual specificity mitogen-activated protein kinase kinase 5 isoform X1 [K04463; EC 2.7.12.2]
  mapk7 (107097215): mitogen-activated protein kinase 7 [K04464; EC 2.7.11.24]
  nr4a1 (107088730): probable nuclear hormone receptor HR38 [K04465]
  107099669: nuclear receptor subfamily 4 group A member 1-like [K04465]
  map3k14a (107084720): mitogen-activated protein kinase kinase kinase 14-like [K04466; EC 2.7.11.25]
  107093973: mitogen-activated protein kinase kinase kinase 14-like isoform X1 [K04466; EC 2.7.11.25]
  107086576: inhibitor of nuclear factor kappa-B kinase subunit alpha-like isoform X1 [K04467; EC 2.7.11.10]
  chuk (107089566): inhibitor of nuclear factor kappa-B kinase subunit alpha-like isoform X1 [K04467; EC 2.7.11.10]
  nlk1 (107097119): serine/threonine-protein kinase NLK2-like [K04468; EC 2.7.11.24]
  nlk2 (107102441): serine/threonine-protein kinase NLK [K04468; EC 2.7.11.24]
  nfkb2 (107086540): nuclear factor NF-kappa-B p100 subunit [K04469]
  il1b (107099154): interleukin-1 beta-like [K04519]
  107099476: interleukin-1 beta-like [K04519]
  107086316: insulin [K04526]
  ins (107090300): insulin [K04526]
  insra (107094230): insulin receptor [K04527; EC 2.7.10.1]
  insrb (107100834): insulin receptor-like [K04527; EC 2.7.10.1]
  tgfbr1b (107100676): TGF-beta receptor type-1-like [K04674; EC 2.7.11.30]
  il1rap (107086872): interleukin-1 receptor accessory protein isoform X1 [K04723]
  myd88 (107100961): myeloid differentiation primary response protein MyD88 [K04729]
  irak1 (107099142): interleukin-1 receptor-associated kinase 1 isoform X1 [K04730; EC 2.7.11.1]
  irak4 (107089506): interleukin-1 receptor-associated kinase 4 [K04733; EC 2.7.11.1]
  rela (107082800): transcription factor p65 isoform X1 [K04735]
  107083739: probable voltage-dependent N-type calcium channel subunit alpha-1B [K04849]
  cacna1c (107095494): voltage-dependent L-type calcium channel subunit alpha-1C-like isoform X1 [K04850]
  cacna1db (107086672): voltage-dependent L-type calcium channel subunit alpha-1D isoform X1 [K04851]
  cacna1da (107094760): voltage-dependent L-type calcium channel subunit alpha-1D-like isoform X1 [K04851]
  cacna1eb (107090032): voltage-dependent R-type calcium channel subunit alpha-1E-like isoform X1 [K04852]
  cacna1ea (107100995): probable voltage-dependent R-type calcium channel subunit alpha-1E isoform X1 [K04852]
  cacna1fa (107095949): voltage-dependent L-type calcium channel subunit alpha-1F [K04853]
  cacna1fb (107099706): LOW QUALITY PROTEIN: voltage-dependent L-type calcium channel subunit alpha-1F-like [K04853]
  107095399: voltage-dependent T-type calcium channel subunit alpha-1G-like [K04854]
  107097448: voltage-dependent T-type calcium channel subunit alpha-1G-like [K04854]
  cacna1ha (107088099): voltage-dependent T-type calcium channel subunit alpha-1H-like isoform X1 [K04855]
  cacna1i (107084285): voltage-dependent T-type calcium channel subunit alpha-1I [K04856]
  cacna1g (107091174): voltage-dependent T-type calcium channel subunit alpha-1G isoform X1 [K04856]
  cacna1s (107086768): voltage-dependent L-type calcium channel subunit alpha-1S [K04857]
  cacna2d1a (107085985): voltage-dependent calcium channel subunit alpha-2/delta-1-like isoform X1 [K04858]
  107099205: voltage-dependent calcium channel subunit alpha-2/delta-1-like [K04858]
  cacna2d2a (107089332): voltage-dependent calcium channel subunit alpha-2/delta-2 isoform X1 [K04859]
  107102913: voltage-dependent calcium channel subunit alpha-2/delta-2-like isoform X1 [K04859]
  cacna2d3a (107087050): voltage-dependent calcium channel subunit alpha-2/delta-3-like isoform X1 [K04860]
  107094768: voltage-dependent calcium channel subunit alpha-2/delta-3-like [K04860]
  107093595: LOW QUALITY PROTEIN: voltage-dependent calcium channel subunit alpha-2/delta-4-like [K04861]
  cacna2d4a (107095998): voltage-dependent calcium channel subunit alpha-2/delta-4 [K04861]
  cacnb1 (107084813): voltage-dependent L-type calcium channel subunit beta-1 isoform X1 [K04862]
  cacnb2a (107086502): voltage-dependent L-type calcium channel subunit beta-2 isoform X1 [K04863]
  cacnb3a (107090276): voltage-dependent L-type calcium channel subunit beta-3-like isoform X1 [K04864]
  cacnb3b (107095154): voltage-dependent L-type calcium channel subunit beta-4-like [K04864]
  107092231: voltage-dependent L-type calcium channel subunit beta-4-like isoform X1 [K04865]
  cacnb4a (107098701): voltage-dependent L-type calcium channel subunit beta-4 isoform X1 [K04865]
  107084716: voltage-dependent calcium channel gamma-1 subunit-like [K04866]
  cacng1b (107097600): voltage-dependent calcium channel gamma-1 subunit-like [K04866]
  cacng2 (107084257): voltage-dependent calcium channel gamma-2 subunit [K04867]
  cacng3a (107086415): voltage-dependent calcium channel gamma-3 subunit-like [K04868]
  cacng3b (107093538): voltage-dependent calcium channel gamma-3 subunit [K04868]
  cacng4 (107084694): voltage-dependent calcium channel gamma-4 subunit [K04869]
  cacng4b (107097594): voltage-dependent calcium channel gamma-4 subunit-like [K04869]
  cacng5 (107084707): voltage-dependent calcium channel gamma-5 subunit [K04870]
  107092533: voltage-dependent calcium channel gamma-5 subunit-like [K04870]
  cacng6b (107082251): voltage-dependent calcium channel gamma-6 subunit-like [K04871]
  107089001: voltage-dependent calcium channel gamma-6 subunit-like [K04871]
  cacng7a (107089007): voltage-dependent calcium channel gamma-7 subunit-like [K04872]
  107100306: voltage-dependent calcium channel gamma-7 subunit-like [K04872]
  107082163: voltage-dependent calcium channel gamma-4 subunit-like [K04873]
  107088996: voltage-dependent calcium channel gamma-4 subunit-like [K04873]
  erbb2 (107085581): receptor tyrosine-protein kinase erbB-2 [K05083; EC 2.7.10.1]
  erbb3a (107082131): receptor tyrosine-protein kinase erbB-3 isoform X1 [K05084; EC 2.7.10.1]
  erbb3b (107092166): receptor tyrosine-protein kinase erbB-3-like [K05084; EC 2.7.10.1]
  107084231: receptor tyrosine-protein kinase erbB-4-like [K05085; EC 2.7.10.1]
  erbb4b (107088040): receptor tyrosine-protein kinase erbB-4 [K05085; EC 2.7.10.1]
  igf1ra (107087242): insulin-like growth factor 1 receptor isoform X1 [K05087; EC 2.7.10.1]
  107097409: LOW QUALITY PROTEIN: insulin-like growth factor 1 receptor [K05087; EC 2.7.10.1]
  pdgfrb (107095000): platelet-derived growth factor receptor beta [K05089; EC 2.7.10.1]
  107102292: platelet-derived growth factor receptor beta-like [K05089; EC 2.7.10.1]
  csf1ra (107095001): macrophage colony-stimulating factor 1 receptor 1-like [K05090; EC 2.7.10.1]
  107102293: macrophage colony-stimulating factor 1 receptor 2-like [K05090; EC 2.7.10.1]
  kita (107091570): mast/stem cell growth factor receptor Kit isoform X1 [K05091; EC 2.7.10.1]
  kitb (107093495): mast/stem cell growth factor receptor kita-like isoform X1 [K05091; EC 2.7.10.1]
  107090784: receptor-type tyrosine-protein kinase FLT3-like [K05092; EC 2.7.10.1]
  fgfr2 (107081753): fibroblast growth factor receptor 2 isoform X1 [K05093; EC 2.7.10.1]
  fgfr3 (107087110): fibroblast growth factor receptor 3-like isoform X1 [K05094; EC 2.7.10.1]
  fgfr4 (107090685): fibroblast growth factor receptor 4-like [K05095; EC 2.7.10.1]
  flt1 (107090808): vascular endothelial growth factor receptor 1 isoform X1 [K05096; EC 2.7.10.1]
  kdrl (107092557): vascular endothelial growth factor receptor kdr-like isoform X1 [K05096; EC 2.7.10.1]
  flt4 (107093459): vascular endothelial growth factor receptor 3 [K05097; EC 2.7.10.1]
  kdr (107091574): vascular endothelial growth factor receptor 2 [K05098; EC 2.7.10.1]
  met (107083224): hepatocyte growth factor receptor isoform X1 [K05099; EC 2.7.10.1]
  epha2a (107089351): ephrin type-A receptor 2-like [K05103; EC 2.7.10.1]
  epha2b (107099941): ephrin type-A receptor 2-like [K05103; EC 2.7.10.1]
  ret (107088598): proto-oncogene tyrosine-protein kinase receptor Ret [K05126; EC 2.7.10.1]
  vegfba (107087971): vascular endothelial growth factor A [K05448]
  vegfab (107094489): vascular endothelial growth factor A [K05448]
  pdgfc (107091713): platelet derived growth factor C/D [K05450]
  pdgfd (107100525): platelet derived growth factor C/D [K05450]
  gdnf (107084444): glial cell derived neurotrophic factor [K05452]
  gdnfa (107103085): glial cell derived neurotrophic factor [K05452]
  igf1 (107085823): insulin-like growth factor 1 [K05459]
  igf3 (107097451): insulin-like growth factor 1 [K05459]
  hgfa (107085972): hepatocyte growth factor-like [K05460]
  hgfb (107089218): hepatocyte growth factor-like [K05460]
  kitlga (107083205): KIT ligand [K05461]
  107088334: KIT ligand [K05461]
  efna3a (107084034): ephrin-A3-like [K05462]
  efna1a (107084078): ephrin-A1-like isoform X1 [K05462]
  si:dkey-246i14.3 (107088391): ephrin-A4-like isoform X1 [K05462]
  efna3b (107088397): ephrin-A3-like [K05462]
  efna1b (107088430): ephrin-A1 [K05462]
  efna2a (107093741): ephrin-A2-like isoform X1 [K05462]
  efna5a (107093850): ephrin-A5 isoform X1 [K05462]
  107094679: ephrin-A5b-like [K05462]
  107094694: ephrin-A2-like isoform X1 [K05462]
  angpt4 (107100230): angiopoietin 1 [K05465]
  angpt2b (107082728): angiopoietin 2 [K05466]
  angpt2a (107084602): angiopoietin 2 [K05466]
  cdc25b (107097586): M-phase inducer phosphatase 2 [K05866; EC 3.1.3.48]
  107096927: serine/threonine-protein phosphatase 2B regulatory subunit [K06268]
  ppp3r1a (107098988): serine/threonine-protein phosphatase 2B regulatory subunit [K06268]
  ikbkb (107089660): inhibitor of nuclear factor kappa-B kinase subunit beta [K07209; EC 2.7.11.10]
  ikbkg (107093789): inhibitor of nuclear factor kappa-B kinase subunit gamma [K07210]
  zgc:55558 (107095138): GTPase HRas-like [K07827]
  kras (107104069): GTPase KRas isoform X1 [K07827]
  rras2 (107085586): ras-related protein R-Ras2 [K07830]
  rras (107103920): ras-related protein R-Ras-like [K07830]
  mrasa (107100172): ras-related protein M-Ras [K07831]
  rap1b (107089072): ras-related protein Rap-1b [K07836]
  rac2 (107084283): ras-related C3 botulinum toxin substrate 2 [K07860]
  rac3b (107087645): ras-related C3 botulinum toxin substrate 3 isoform X1 [K07861]
  rapgef2b (107095759): Rap guanine nucleotide exchange factor 2 [K08018]
  nf1 (107101439): neurofibromin 1 [K08052]
  rasa2 (107083496): Ras GTPase-activating protein 2 [K08053]
  tgfa (107101915): transforming growth factor, alpha [K08774]
  araf (107104990): serine/threonine-protein kinase A-Raf-like [K08845; EC 2.7.11.1]
  relb (107096853): transcription factor RelB isoform X1 [K09253]
  areg (107085307): amphiregulin [K09782]
  ereg (107085291): epiregulin [K09784]
  rasgrp2 (107100159): RAS guanyl-releasing protein 2 [K12361]
  rasgrp3 (107092582): RAS guanyl-releasing protein 3 [K12362]
  107103699: transforming growth factor beta-1-like [K13375]
  tgfb5 (107087932): transforming growth factor beta-2 [K13376]
  107083120: transforming growth factor beta-3-like [K13377]
  tgfb3 (107092398): transforming growth factor beta-3 isoform X1 [K13377]
  igf2b (107089487): insulin-like growth factor 2 [K13769]
  pla2g4ab (107085950): cytosolic phospholipase A2 [K16342; EC 3.1.1.4]
  107102418: cytosolic phospholipase A2 gamma-like [K16342; EC 3.1.1.4]
  pgfb (107085608): placenta growth factor [K16859]
  pgfa (107090862): placenta growth factor [K16859]
  nfatc3a (107082780): nuclear factor of activated T-cells, cytoplasmic 3 isoform X1 [K17333]
  107099230: nuclear factor of activated T-cells, cytoplasmic 3-like [K17333]
  pdgfba (107090045): platelet-derived growth factor subunit B [K17386]
  map3k21 (107098125): mitogen-activated protein kinase kinase kinase MLK4-like isoform X1 [K17534; EC 2.7.11.25]
  dusp3a (107092766): dual specificity protein phosphatase 3 [K17614; EC 3.1.3.16, 3.1.3.48]
  107104997: dual specificity protein phosphatase 3-like [K17614; EC 3.1.3.16, 3.1.3.48]
  ptpn5 (107089488): tyrosine-protein phosphatase non-receptor type 5 [K18018; EC 3.1.3.48]
  107100975: tyrosine-protein phosphatase non-receptor type 7-like [K18019; EC 3.1.3.48]
  fgf1a (107101656): putative fibroblast growth factor 1 [K18496]
  fgf2 (107099215): fibroblast growth factor 2 [K18497]
  107086424: protein kinase C beta type-like isoform X1 [K19662; EC 2.7.11.13]
  prkcbb (107093530): protein kinase C beta type isoform X1 [K19662; EC 2.7.11.13]
  prkcg (107100308): protein kinase C alpha type-like isoform X1 [K19663; EC 2.7.11.13]
  dusp10 (107093137): dual specificity protein phosphatase 10 [K20216; EC 3.1.3.16, 3.1.3.48]
  dusp1 (107093461): dual specificity protein phosphatase 1 [K21278; EC 3.1.3.16, 3.1.3.48]
  dusp6 (107083225): dual specificity protein phosphatase 6 [K21946; EC 3.1.3.16, 3.1.3.48]
  fgf23 (107085771): fibroblast growth factor 23 [K22428]
  fgf21 (107101219): fibroblast growth factor 21 [K22429]
  fgf19 (107101770): fibroblast growth factor 19 [K22603]
  107085921: neurturin [K25414]
  107104388: artemin [K25415]
  107101818: persephin [K25416]
